Carnitine biosynthesis in Periophthalmus magnuspinnatus

Class: Amine and polyamine biosynthesis. Proteins placed by automatic annotation (unreviewed entries).

Member: trimethyllysine dioxygenase (EC 1.14.11.8). Genes: ENSPMGG00000011685.1 (A0A3B4AB07)
  N(6),N(6),N(6)-trimethyl-L-lysine + 2-oxoglutarate + O2 = (3S)-3-hydroxy-N(6),N(6),N(6)-trimethyl-L-lysine + succinate + CO2 [RHEA:14181]
Other members. Genes: ENSPMGG00000017981.1 (A0A3B4AZR7)
